Drug metabolism - cytochrome P450 - Panthera uncia (snow leopard)
KEGG pathway puc00982
Organism: Panthera uncia (snow leopard) (Eukaryotes > Animals > Mammals > Carnivora)
Genes are placed on KEGG's reference pathway by orthology. The organism may not use every step.
Class: Metabolism > Xenobiotics biodegradation and metabolism

Reactions
- Morphine (BAN) => Morphine-3-glucuronide. Morphine + UDP-glucuronate <=> Morphine-3-glucuronide + UDP (R08262, EC 2.4.1.17). Catalysed by glucuronosyltransferase: 125922780, 125922781, 125911043, 125911044.
- Morphine (BAN) => Morphine-6-glucuronide. Morphine + UDP-glucuronate <=> Morphine-6-glucuronide + UDP (R08263, EC 2.4.1.17). Catalysed by glucuronosyltransferase: 125922780, 125922781, 125911043, 125911044.
- Codeine (USP) => Codeine-6-glucuronide. UDP-glucuronate + Codeine <=> UDP + Codeine-6-glucuronide (R08261, EC 2.4.1.17). Catalysed by glucuronosyltransferase: 125922780, 125922781, 125911043, 125911044.
- Tamoxifen (INN) => Tamoxifen N-oxide. Tamoxifen + Oxygen + NADPH + H+ <=> Tamoxifen N-oxide + NADP+ + H2O (R08266, EC 1.14.13.8). Catalysed by dimethylaniline monooxygenase (N-oxide forming) / hypotaurine monooxygenase: FMO3 (125925139), 125925140, 125925142, 125925143, 125925144, 125925819, FMO5 (125913267).
- Aldophosphamide => 4-Glutathionyl cyclophosphamide. Aldophosphamide + Glutathione <=> 4-Glutathionyl cyclophosphamide + H2O (R08280, EC 2.5.1.18). Catalysed by glutathione S-transferase: 125914029, 125914031, 125914033, 125914034, 125914630, 125938214, 125938572, 125938573, 125938574, 125938576, MGST2 (125923708), GSTO1 (125932940), GSTO2 (125932941), MGST3 (125925943), MGST1 (125918878), 125912286, 125912288; prostaglandin-H2 D-isomerase / glutathione transferase: HPGDS (125922941); glutathione S-transferase kappa 1: GSTK1 (125930249); glutathione S-transferase P: GSTP1 (125930454).
- Aldophosphamide => Alcophosphamide. Aldophosphamide + NADH + H+ <=> Alcophosphamide + NAD+ (R08281, EC 1.1.1.1). Catalysed by S-(hydroxymethyl)glutathione dehydrogenase / alcohol dehydrogenase: 125922958; alcohol dehydrogenase 1/7: 125922957; alcohol dehydrogenase 4: ADH4 (125922394).
- Aldophosphamide => Carboxyphosphamide. Aldophosphamide + NAD+ + H2O <=> Carboxyphosphamide + NADH + H+ (R08282, EC 1.2.1.5). Catalysed by aldehyde dehydrogenase (NAD(P)+): ALDH3B1 (125930343), ALDH3B2 (125930410), ALDH3A1 (125927576).
- Aldophosphamide => Carboxyphosphamide. Aldophosphamide + NADP+ + H2O <=> Carboxyphosphamide + NADPH + H+ (R08283, EC 1.2.1.5). Catalysed by aldehyde dehydrogenase (NAD(P)+): ALDH3B1, ALDH3B2, ALDH3A1.
- Lidocaine (JP19/USP/INN) => Monoethylglycinexylidide. Lidocaine <=> Monoethylglycinexylidide (R08293, EC 1.14.14.1). Catalysed by cytochrome P450 family 1 subfamily A2: 125910173.
- Lidocaine (JP19/USP/INN) => 3-Hydroxylidocaine. Lidocaine + NADPH + Oxygen + H+ <=> 3-Hydroxylidocaine + NADP+ + H2O (R08294, EC 1.14.14.1). Catalysed by cytochrome P450 family 1 subfamily A2: 125910173.
- Felbamate (USPINN) => p-Hydroxyfelbamate. Felbamate + NADPH + H+ + Oxygen <=> p-Hydroxyfelbamate + NADP+ + H2O (R08303, EC 1.14.14.-). Catalysed by cytochrome P450 family 2 subfamily E1: 125933090.
- Felbamate (USPINN) => 2-Hydroxyfelbamate. Felbamate + NADPH + H+ + Oxygen <=> 2-Hydroxyfelbamate + NADP+ + H2O (R08304, EC 1.14.14.-). Catalysed by cytochrome P450 family 2 subfamily E1: 125933090.
- 2-Phenyl-1,3-propanediol monocarbamate => 3-Carbamoyl-2-phenylpropionaldehyde. 2-Phenyl-1,3-propanediol monocarbamate + NAD+ <=> 3-Carbamoyl-2-phenylpropionaldehyde + NADH + H+ (R08306, EC 1.1.1.1). Catalysed by S-(hydroxymethyl)glutathione dehydrogenase / alcohol dehydrogenase: 125922958; alcohol dehydrogenase 1/7: 125922957; alcohol dehydrogenase 4: ADH4.
- 3-Carbamoyl-2-phenylpropionaldehyde => 3-Carbamoyl-2-phenylpropionic acid. 3-Carbamoyl-2-phenylpropionaldehyde + NAD+ + H2O <=> 3-Carbamoyl-2-phenylpropionic acid + NADH + H+ (R08307, EC 1.2.1.5). Catalysed by aldehyde dehydrogenase (NAD(P)+): ALDH3B1, ALDH3B2, ALDH3A1.
- 4-Hydroxy-5-phenyltetrahydro-1,3-oxazin-2-one => 5-Phenyl-1,3-oxazinane-2,4-dione. 4-Hydroxy-5-phenyltetrahydro-1,3-oxazin-2-one + NAD+ <=> 5-Phenyl-1,3-oxazinane-2,4-dione + NADH + H+ (R08310, EC 1.1.1.1). Catalysed by S-(hydroxymethyl)glutathione dehydrogenase / alcohol dehydrogenase: 125922958; alcohol dehydrogenase 1/7: 125922957; alcohol dehydrogenase 4: ADH4.
- Didemethylcitalopram => Citalopram aldehyde. Didemethylcitalopram + H2O + Oxygen <=> Citalopram aldehyde + Ammonia + Hydrogen peroxide (R08348, EC 1.4.3.4). Catalysed by monoamine oxidase: MAOA (125931631), MAOB (125931632).
- Citalopram aldehyde => Citalopram propionic acid. Citalopram aldehyde + H2O + Oxygen <=> Citalopram propionic acid + Hydrogen peroxide (R08349, EC 1.2.3.1). Catalysed by aldehyde oxidase: 125911786.
- Demethylcitalopram => Citalopram aldehyde. Demethylcitalopram + Oxygen + H2O <=> Citalopram aldehyde + Methylamine + Hydrogen peroxide (R08347, EC 1.4.3.4). Catalysed by monoamine oxidase: MAOA, MAOB.
- Citalopram (USP/INN) => Citalopram aldehyde. Citalopram + Oxygen + H2O <=> Citalopram aldehyde + Dimethylamine + Hydrogen peroxide (R08346, EC 1.4.3.4). Catalysed by monoamine oxidase: MAOA, MAOB.

Compounds on the reference map, across all species
Acrolein; Morphine; Hydroxytamoxifen; Codeine; Chloroacetaldehyde; Carbamazepine; Ifosfamide; Lidocaine; Tamoxifen; Methadone; Valproic acid; Oxcarbazepine; 10-Hydroxycarbazepine; Dihydroxycarbazepine; Carbamazepine-10,11-epoxide; Felbamate; Citalopram; 4-Hydroxycyclophosphamide; 4-Ketocyclophosphamide; Aldophosphamide; Carboxyphosphamide; Phosphoramide mustard; Cyclophosphamide; Levomethadyl acetate; 2,6-Dimethylaniline; 4-Glutathionyl cyclophosphamide; Normorphine; alpha-Hydroxytamoxifen; Tamoxifen N-oxide; N-Desmethyltamoxifen; Endoxifen; N,N-Didesmethyltamoxifen; alpha-Hydroxy-N-desmethyltamoxifen; Dechloroethylcyclophosphamide; Alcophosphamide; Nornitrogen mustard; 4-Hydroxyifosfamide; 4-Ketoifosfamide; 2-Dechloroethylifosfamide; Aldoifosfamide; Carboxyifosfamide; Alcoifosfamide; Isophosphoramide mustard; 3-Hydroxylidocaine; Monoethylglycinexylidide; Glycinexylidide; 4-Hydroxy-2,6-dimethylaniline; 2-Amino-3-methylbenzoate; 3-Hydroxymonoethylglycinexylidide; Norcodeine; Codeine-6-glucuronide; Morphine-6-glucuronide; 2-Hydroxyfelbamate; p-Hydroxyfelbamate; 2-Phenyl-1,3-propanediol monocarbamate; 3-Carbamoyl-2-phenylpropionaldehyde; 3-Carbamoyl-2-phenylpropionic acid; Atropaldehyde; 4-Hydroxy-5-phenyltetrahydro-1,3-oxazin-2-one; 5-Phenyl-1,3-oxazinane-2,4-dione; 2-Hydroxycarbamazepine; 3-Hydroxycarbamazepine; 2,3-Dihydroxycarbamazepine; 2-Hydroxyiminostilbene; 2H-Dibenz[b,f]azepin-2-one; Carbamazepine-o-quinone; Citalopram N-oxide; Demethylcitalopram; Didemethylcitalopram; Citalopram propionic acid; Citalopram aldehyde; Morphine-3-glucuronide; 2-n-Propyl-4-pentenoic acid; 4-Hydroxyvalproic acid; 5-Hydroxyvalproic acid; 3-Hydroxyvalproic acid; 3-Oxovalproic acid; 2-n-Propyl-2-pentenoic acid; 2-n-Propyl-3-pentenoic acid; 2-n-Propyl-4-oxopentanoic acid; 2-Propyl-2,4-pentadienoic acid; 2-Propylsuccinic acid; 2-Propylglutaric acid; 2-Ethylidene-1,5-dimethyl-3,3-diphenylpyrrolidine; 2-Ethyl-5-methyl-3,3-diphenyl-1-pyrroline; L-alpha-Acetyl-N-normethadol; L-alpha-Acetyl-N,N-dinormethadol
